# Os05g0423500
Organism: Oryza sativa Japonica Group

Ligands in cell-cell communication lists:
BGLU10 (Beta-glucosidase 10): listed by PlantPhoneDB; from orthologs
BGLU11 (Beta-glucosidase 11): listed by PlantPhoneDB; from orthologs
BGLU12 (Beta-glucosidase 12): listed by PlantPhoneDB; from orthologs
BGLU13 (Beta-glucosidase 13): listed by PlantPhoneDB; from orthologs
BGLU24 (Beta-glucosidase 24): listed by PlantPhoneDB; from orthologs
Os01g0311800: listed by PlantPhoneDB; from orthologs
Q6L4M3: listed by PlantPhoneDB; from orthologs